Isopentenyl diphosphate biosynthesis via DXP pathway in Loigolactobacillus rennini DSM 20253

Class: Isoprenoid biosynthesis. Proteins placed by automatic annotation (unreviewed entries).

Sub-pathway: isopentenyl diphosphate from 1-deoxy-D-xylulose 5-phosphate
Step 3 of 6: 4-(cytidine 5'-diphospho)-2-C-methyl-D-erythritol kinase (EC 2.7.1.148). Genes: ispE (FC24_GL001977, A0A0R2D964)
  4-CDP-2-C-methyl-D-erythritol + ATP = 4-CDP-2-C-methyl-D-erythritol 2-phosphate + ADP + H(+) [RHEA:18437]
